# Protein modification > lipidation > glycophosphatidylinositol (GPI) anchor addition > GPI pre-assembly > mannosyltransferase-I complex

Organism: Beta vulgaris
Source: MapMan bin assignment (PLAZA 5.0)

Protein modification > lipidation > glycophosphatidylinositol (GPI) anchor addition > GPI pre-assembly > mannosyltransferase-I complex > alpha-1,4-mannosyltransferase component PIG-M (1):
EL10Ac6g13343

Protein modification > lipidation > glycophosphatidylinositol (GPI) anchor addition > GPI pre-assembly > mannosyltransferase-I complex > stabilizing component PIG-X (1):
EL10Ac8g19220

Identifier: 18.3.4.1.3
Parent bin: Protein modification > lipidation > glycophosphatidylinositol (GPI) anchor addition > GPI pre-assembly
Child terms with annotated genes: Protein modification > lipidation > glycophosphatidylinositol (GPI) anchor addition > GPI pre-assembly > mannosyltransferase-I complex > alpha-1,4-mannosyltransferase component PIG-M (1); Protein modification > lipidation > glycophosphatidylinositol (GPI) anchor addition > GPI pre-assembly > mannosyltransferase-I complex > stabilizing component PIG-X (1)
